# Cell cycle organisation > cell cycle control > cyclin-dependent regulation > cyclin activities > cyclin (CYCA)

Organism: Brachypodium distachyon
Source: MapMan bin assignment (PLAZA 5.0)

Genes assigned to this bin (7):
LOC100824825 Bradi2g07951 LOC100833039 LOC100845231 Bradi2g07956 Bradi2g31633 LOC100834254

Identifier: 13.1.1.1.1
Parent bin: Cell cycle organisation > cell cycle control > cyclin-dependent regulation > cyclin activities
